Succinyl-CoA degradation in Rhodotorula diobovata

Class: Ketone metabolism. Proteins placed by automatic annotation (unreviewed entries).

Sub-pathway: acetoacetyl-CoA from succinyl-CoA
Step 1 of 1: 3-oxoacid CoA-transferase (EC 2.8.3.5). Genes: DMC30DRAFT_427847 (A0A5C5FNL2)
  a 3-oxo acid + succinyl-CoA = a 3-oxoacyl-CoA + succinate [RHEA:24564]
